RNA biosynthesis > RNA polymerase II-dependent transcription > transcription termination > R-loop removal > R-loop reader protein (ALBA1/2)
Oryza alta, MapMan bin assignment (PLAZA 5.0)

Identifier: 15.3.6.2.1
Parent bin: RNA biosynthesis > RNA polymerase II-dependent transcription > transcription termination > R-loop removal

Genes assigned to this bin (8):
- GWHGAZTO015102
- GWHGAZTO017054
- GWHGAZTO039537
- GWHGAZTO041008
- GWHGAZTO053464
- GWHGAZTO066935
- GWHGAZTO068781
- GWHGAZTO088274
